Fatty acid beta-oxidation in Anabas testudineus

Class: Lipid metabolism. Proteins placed by automatic annotation (unreviewed entries).

Member: carnitine O-palmitoyltransferase (EC 2.3.1.21). Genes: CPT1B (A0A3Q1GZF4), ENSATEG00000012219.3 (A0A3Q1IDM7), ENSATEG00000019367.3 (A0A3Q1J0I4)
  (R)-carnitine + hexadecanoyl-CoA = O-hexadecanoyl-(R)-carnitine + CoA [RHEA:12661]
Member: carnitine O-palmitoyltransferase (EC 2.3.1.21); carnitine O-octanoyltransferase (EC 2.3.1.137). Genes: CPT2 (A0A3Q1HWG4)
  (R)-carnitine + hexadecanoyl-CoA = O-hexadecanoyl-(R)-carnitine + CoA [RHEA:12661]
  octanoyl-CoA + (R)-carnitine = O-octanoyl-(R)-carnitine + CoA [RHEA:17177]
  4,8-dimethylnonanoyl-CoA + (R)-carnitine = O-4,8-dimethylnonanoyl-(R)-carnitine + CoA [RHEA:44860]
  dodecanoyl-CoA + (R)-carnitine = O-dodecanoyl-R-carnitine + CoA [RHEA:40279]
  decanoyl-CoA + (R)-carnitine = O-decanoyl-(R)-carnitine + CoA [RHEA:44828]
  (R)-carnitine + octadecanoyl-CoA = O-octadecanoyl-(R)-carnitine + CoA [RHEA:44840]
  (5Z)-tetradecenoyl-CoA + (R)-carnitine = O-(5Z)-tetradecenoyl-(R)-carnitine + CoA [RHEA:44852]
  (9Z)-tetradecenoyl-CoA + (R)-carnitine = O-(9Z)-tetradecenoyl-(R)-carnitine + CoA [RHEA:44848]
  eicosanoyl-CoA + (R)-carnitine = O-eicosanoyl-(R)-carnitine + CoA [RHEA:44844]
  (R)-carnitine + (9Z)-octadecenoyl-CoA = O-(9Z)-octadecenoyl-(R)-carnitine + CoA [RHEA:44856]
  tetradecanoyl-CoA + (R)-carnitine = O-tetradecanoyl-(R)-carnitine + CoA [RHEA:44832]
Member: enoyl-CoA hydratase (EC 4.2.1.17); long-chain-3-hydroxyacyl-CoA dehydrogenase (EC 1.1.1.211). Genes: ENSATEG00000003592.3 (A0A7N6AK24)
  a (3S)-3-hydroxyacyl-CoA = a (2E)-enoyl-CoA + H2O [RHEA:16105]
  a 4-saturated-(3S)-3-hydroxyacyl-CoA = a (3E)-enoyl-CoA + H2O [RHEA:20724]
  (3S)-hydroxyhexadecanoyl-CoA + NAD(+) = 3-oxohexadecanoyl-CoA + NADH + H(+) [RHEA:31159]
  (3S)-hydroxydecanoyl-CoA + NAD(+) = 3-oxodecanoyl-CoA + NADH + H(+) [RHEA:31187]
  (3S)-hydroxyhexadecanoyl-CoA = (2E)-hexadecenoyl-CoA + H2O [RHEA:31163]
  (3S)-hydroxyoctanoyl-CoA + NAD(+) = 3-oxooctanoyl-CoA + NADH + H(+) [RHEA:31195]
  (3S)-3-hydroxydodecanoyl-CoA = (2E)-dodecenoyl-CoA + H2O [RHEA:31075]
  (3S)-hydroxytetradecanoyl-CoA + NAD(+) = 3-oxotetradecanoyl-CoA + NADH + H(+) [RHEA:31167]
  (3S)-hydroxyoctanoyl-CoA = (2E)-octenoyl-CoA + H2O [RHEA:31199]
  (3S)-3-hydroxydodecanoyl-CoA + NAD(+) = 3-oxododecanoyl-CoA + NADH + H(+) [RHEA:31179]
  1'-[1,2-di-(9Z,12Z-octadecadienoyl)-sn-glycero-3-phospho]-3'-[1-(9Z,12Z-octadecadienoyl)-sn-glycero-3-phospho]-glycerol + (9Z,12Z)-octadecadienoyl-CoA = 1',3'-bis-[1,2-di-(9Z,12Z-octadecadienoyl)-sn-glycero-3-phospho]-glycerol + CoA [RHEA:43672]
  a long-chain (3S)-3-hydroxy fatty acyl-CoA + NAD(+) = a long-chain 3-oxo-fatty acyl-CoA + NADH + H(+) [RHEA:52656]
  1'-[1,2-di-(9Z,12Z-octadecadienoyl)-sn-glycero-3-phospho]-3'-[1-(9Z,12Z-octadecadienoyl)-sn-glycero-3-phospho]-glycerol + (9Z)-octadecenoyl-CoA = 1'-[1,2-di-(9Z,12Z-octadecadienoyl)-sn-glycero-3-phospho]-3'-[1-(9Z,12Z-octadecadienoyl)-2-(9Z-octadecenoyl)-sn-glycero-3-phospho]-glycerol + CoA [RHEA:43676]
  1'-[1,2-di-(9Z,12Z-octadecadienoyl)-sn-glycero-3-phospho]-3'-[1-(9Z,12Z-octadecadienoyl)-sn-glycero-3-phospho]-glycerol + hexadecanoyl-CoA = 1'-[1,2-di-(9Z,12Z-octadecadienoyl)-sn-glycero-3-phospho]-3'-[1-(9Z,12Z-octadecadienoyl)-2-hexadecanoyl-sn-glycero-3-phospho]-glycerol + CoA [RHEA:43680]
Member: enoyl-CoA hydratase (EC 4.2.1.17); long-chain-3-hydroxyacyl-CoA dehydrogenase (EC 1.1.1.211). Genes: ENSATEG00000003592.3 (A0A3Q1H9G3)
  a (3S)-3-hydroxyacyl-CoA = a (2E)-enoyl-CoA + H2O [RHEA:16105]
  a 4-saturated-(3S)-3-hydroxyacyl-CoA = a (3E)-enoyl-CoA + H2O [RHEA:20724]
  (3S)-hydroxyhexadecanoyl-CoA + NAD(+) = 3-oxohexadecanoyl-CoA + NADH + H(+) [RHEA:31159]
  (3S)-hydroxydecanoyl-CoA + NAD(+) = 3-oxodecanoyl-CoA + NADH + H(+) [RHEA:31187]
  (3S)-hydroxyhexadecanoyl-CoA = (2E)-hexadecenoyl-CoA + H2O [RHEA:31163]
  (3S)-hydroxyoctanoyl-CoA + NAD(+) = 3-oxooctanoyl-CoA + NADH + H(+) [RHEA:31195]
  (3S)-3-hydroxydodecanoyl-CoA = (2E)-dodecenoyl-CoA + H2O [RHEA:31075]
  (3S)-hydroxyoctanoyl-CoA = (2E)-octenoyl-CoA + H2O [RHEA:31199]
  (3S)-hydroxytetradecanoyl-CoA + NAD(+) = 3-oxotetradecanoyl-CoA + NADH + H(+) [RHEA:31167]
  (3S)-3-hydroxydodecanoyl-CoA + NAD(+) = 3-oxododecanoyl-CoA + NADH + H(+) [RHEA:31179]
  1'-[1,2-di-(9Z,12Z-octadecadienoyl)-sn-glycero-3-phospho]-3'-[1-(9Z,12Z-octadecadienoyl)-sn-glycero-3-phospho]-glycerol + (9Z)-octadecenoyl-CoA = 1'-[1,2-di-(9Z,12Z-octadecadienoyl)-sn-glycero-3-phospho]-3'-[1-(9Z,12Z-octadecadienoyl)-2-(9Z-octadecenoyl)-sn-glycero-3-phospho]-glycerol + CoA [RHEA:43676]
  1'-[1,2-di-(9Z,12Z-octadecadienoyl)-sn-glycero-3-phospho]-3'-[1-(9Z,12Z-octadecadienoyl)-sn-glycero-3-phospho]-glycerol + hexadecanoyl-CoA = 1'-[1,2-di-(9Z,12Z-octadecadienoyl)-sn-glycero-3-phospho]-3'-[1-(9Z,12Z-octadecadienoyl)-2-hexadecanoyl-sn-glycero-3-phospho]-glycerol + CoA [RHEA:43680]
  1'-[1,2-di-(9Z,12Z-octadecadienoyl)-sn-glycero-3-phospho]-3'-[1-(9Z,12Z-octadecadienoyl)-sn-glycero-3-phospho]-glycerol + (9Z,12Z)-octadecadienoyl-CoA = 1',3'-bis-[1,2-di-(9Z,12Z-octadecadienoyl)-sn-glycero-3-phospho]-glycerol + CoA [RHEA:43672]
  a long-chain (3S)-3-hydroxy fatty acyl-CoA + NAD(+) = a long-chain 3-oxo-fatty acyl-CoA + NADH + H(+) [RHEA:52656]
Member: enoyl-CoA hydratase (EC 4.2.1.17); long-chain-3-hydroxyacyl-CoA dehydrogenase (EC 1.1.1.211). Genes: ENSATEG00000003592.3 (A0A7N6AHK1)
  a (3S)-3-hydroxyacyl-CoA = a (2E)-enoyl-CoA + H2O [RHEA:16105]
  a 4-saturated-(3S)-3-hydroxyacyl-CoA = a (3E)-enoyl-CoA + H2O [RHEA:20724]
  (3S)-hydroxyhexadecanoyl-CoA + NAD(+) = 3-oxohexadecanoyl-CoA + NADH + H(+) [RHEA:31159]
  (3S)-hydroxydecanoyl-CoA + NAD(+) = 3-oxodecanoyl-CoA + NADH + H(+) [RHEA:31187]
  (3S)-hydroxyhexadecanoyl-CoA = (2E)-hexadecenoyl-CoA + H2O [RHEA:31163]
  (3S)-hydroxyoctanoyl-CoA + NAD(+) = 3-oxooctanoyl-CoA + NADH + H(+) [RHEA:31195]
  (3S)-3-hydroxydodecanoyl-CoA = (2E)-dodecenoyl-CoA + H2O [RHEA:31075]
  (3S)-hydroxyoctanoyl-CoA = (2E)-octenoyl-CoA + H2O [RHEA:31199]
  (3S)-3-hydroxydodecanoyl-CoA + NAD(+) = 3-oxododecanoyl-CoA + NADH + H(+) [RHEA:31179]
  (3S)-hydroxytetradecanoyl-CoA + NAD(+) = 3-oxotetradecanoyl-CoA + NADH + H(+) [RHEA:31167]
  1'-[1,2-di-(9Z,12Z-octadecadienoyl)-sn-glycero-3-phospho]-3'-[1-(9Z,12Z-octadecadienoyl)-sn-glycero-3-phospho]-glycerol + (9Z)-octadecenoyl-CoA = 1'-[1,2-di-(9Z,12Z-octadecadienoyl)-sn-glycero-3-phospho]-3'-[1-(9Z,12Z-octadecadienoyl)-2-(9Z-octadecenoyl)-sn-glycero-3-phospho]-glycerol + CoA [RHEA:43676]
  1'-[1,2-di-(9Z,12Z-octadecadienoyl)-sn-glycero-3-phospho]-3'-[1-(9Z,12Z-octadecadienoyl)-sn-glycero-3-phospho]-glycerol + (9Z,12Z)-octadecadienoyl-CoA = 1',3'-bis-[1,2-di-(9Z,12Z-octadecadienoyl)-sn-glycero-3-phospho]-glycerol + CoA [RHEA:43672]
  a long-chain (3S)-3-hydroxy fatty acyl-CoA + NAD(+) = a long-chain 3-oxo-fatty acyl-CoA + NADH + H(+) [RHEA:52656]
  1'-[1,2-di-(9Z,12Z-octadecadienoyl)-sn-glycero-3-phospho]-3'-[1-(9Z,12Z-octadecadienoyl)-sn-glycero-3-phospho]-glycerol + hexadecanoyl-CoA = 1'-[1,2-di-(9Z,12Z-octadecadienoyl)-sn-glycero-3-phospho]-3'-[1-(9Z,12Z-octadecadienoyl)-2-hexadecanoyl-sn-glycero-3-phospho]-glycerol + CoA [RHEA:43680]
Member: enoyl-CoA hydratase (EC 4.2.1.17); long-chain-3-hydroxyacyl-CoA dehydrogenase (EC 1.1.1.211). Genes: ENSATEG00000003592.3 (A0A7N6BJK6)
  a (3S)-3-hydroxyacyl-CoA = a (2E)-enoyl-CoA + H2O [RHEA:16105]
  a 4-saturated-(3S)-3-hydroxyacyl-CoA = a (3E)-enoyl-CoA + H2O [RHEA:20724]
  (3S)-hydroxyhexadecanoyl-CoA + NAD(+) = 3-oxohexadecanoyl-CoA + NADH + H(+) [RHEA:31159]
  (3S)-hydroxydecanoyl-CoA + NAD(+) = 3-oxodecanoyl-CoA + NADH + H(+) [RHEA:31187]
  (3S)-hydroxyhexadecanoyl-CoA = (2E)-hexadecenoyl-CoA + H2O [RHEA:31163]
  (3S)-hydroxyoctanoyl-CoA + NAD(+) = 3-oxooctanoyl-CoA + NADH + H(+) [RHEA:31195]
  (3S)-hydroxytetradecanoyl-CoA + NAD(+) = 3-oxotetradecanoyl-CoA + NADH + H(+) [RHEA:31167]
  (3S)-3-hydroxydodecanoyl-CoA + NAD(+) = 3-oxododecanoyl-CoA + NADH + H(+) [RHEA:31179]
  (3S)-hydroxyoctanoyl-CoA = (2E)-octenoyl-CoA + H2O [RHEA:31199]
  (3S)-3-hydroxydodecanoyl-CoA = (2E)-dodecenoyl-CoA + H2O [RHEA:31075]
  a long-chain (3S)-3-hydroxy fatty acyl-CoA + NAD(+) = a long-chain 3-oxo-fatty acyl-CoA + NADH + H(+) [RHEA:52656]
  1'-[1,2-di-(9Z,12Z-octadecadienoyl)-sn-glycero-3-phospho]-3'-[1-(9Z,12Z-octadecadienoyl)-sn-glycero-3-phospho]-glycerol + (9Z,12Z)-octadecadienoyl-CoA = 1',3'-bis-[1,2-di-(9Z,12Z-octadecadienoyl)-sn-glycero-3-phospho]-glycerol + CoA [RHEA:43672]
  1'-[1,2-di-(9Z,12Z-octadecadienoyl)-sn-glycero-3-phospho]-3'-[1-(9Z,12Z-octadecadienoyl)-sn-glycero-3-phospho]-glycerol + hexadecanoyl-CoA = 1'-[1,2-di-(9Z,12Z-octadecadienoyl)-sn-glycero-3-phospho]-3'-[1-(9Z,12Z-octadecadienoyl)-2-hexadecanoyl-sn-glycero-3-phospho]-glycerol + CoA [RHEA:43680]
  1'-[1,2-di-(9Z,12Z-octadecadienoyl)-sn-glycero-3-phospho]-3'-[1-(9Z,12Z-octadecadienoyl)-sn-glycero-3-phospho]-glycerol + (9Z)-octadecenoyl-CoA = 1'-[1,2-di-(9Z,12Z-octadecadienoyl)-sn-glycero-3-phospho]-3'-[1-(9Z,12Z-octadecadienoyl)-2-(9Z-octadecenoyl)-sn-glycero-3-phospho]-glycerol + CoA [RHEA:43676]
Member: enoyl-CoA hydratase (EC 4.2.1.17); long-chain-3-hydroxyacyl-CoA dehydrogenase (EC 1.1.1.211). Genes: ENSATEG00000003592.3 (A0A3Q1HCL2)
  a (3S)-3-hydroxyacyl-CoA = a (2E)-enoyl-CoA + H2O [RHEA:16105]
  a 4-saturated-(3S)-3-hydroxyacyl-CoA = a (3E)-enoyl-CoA + H2O [RHEA:20724]
  (3S)-hydroxyhexadecanoyl-CoA + NAD(+) = 3-oxohexadecanoyl-CoA + NADH + H(+) [RHEA:31159]
  (3S)-hydroxydecanoyl-CoA + NAD(+) = 3-oxodecanoyl-CoA + NADH + H(+) [RHEA:31187]
  (3S)-hydroxyoctanoyl-CoA + NAD(+) = 3-oxooctanoyl-CoA + NADH + H(+) [RHEA:31195]
  (3S)-hydroxyhexadecanoyl-CoA = (2E)-hexadecenoyl-CoA + H2O [RHEA:31163]
  (3S)-hydroxyoctanoyl-CoA = (2E)-octenoyl-CoA + H2O [RHEA:31199]
  (3S)-hydroxytetradecanoyl-CoA + NAD(+) = 3-oxotetradecanoyl-CoA + NADH + H(+) [RHEA:31167]
  (3S)-3-hydroxydodecanoyl-CoA = (2E)-dodecenoyl-CoA + H2O [RHEA:31075]
  (3S)-3-hydroxydodecanoyl-CoA + NAD(+) = 3-oxododecanoyl-CoA + NADH + H(+) [RHEA:31179]
  1'-[1,2-di-(9Z,12Z-octadecadienoyl)-sn-glycero-3-phospho]-3'-[1-(9Z,12Z-octadecadienoyl)-sn-glycero-3-phospho]-glycerol + hexadecanoyl-CoA = 1'-[1,2-di-(9Z,12Z-octadecadienoyl)-sn-glycero-3-phospho]-3'-[1-(9Z,12Z-octadecadienoyl)-2-hexadecanoyl-sn-glycero-3-phospho]-glycerol + CoA [RHEA:43680]
  1'-[1,2-di-(9Z,12Z-octadecadienoyl)-sn-glycero-3-phospho]-3'-[1-(9Z,12Z-octadecadienoyl)-sn-glycero-3-phospho]-glycerol + (9Z,12Z)-octadecadienoyl-CoA = 1',3'-bis-[1,2-di-(9Z,12Z-octadecadienoyl)-sn-glycero-3-phospho]-glycerol + CoA [RHEA:43672]
  a long-chain (3S)-3-hydroxy fatty acyl-CoA + NAD(+) = a long-chain 3-oxo-fatty acyl-CoA + NADH + H(+) [RHEA:52656]
  1'-[1,2-di-(9Z,12Z-octadecadienoyl)-sn-glycero-3-phospho]-3'-[1-(9Z,12Z-octadecadienoyl)-sn-glycero-3-phospho]-glycerol + (9Z)-octadecenoyl-CoA = 1'-[1,2-di-(9Z,12Z-octadecadienoyl)-sn-glycero-3-phospho]-3'-[1-(9Z,12Z-octadecadienoyl)-2-(9Z-octadecenoyl)-sn-glycero-3-phospho]-glycerol + CoA [RHEA:43676]
Member: carnitine O-octanoyltransferase (EC 2.3.1.137). Genes: CROT (A0A3Q1H7W3)
  octanoyl-CoA + (R)-carnitine = O-octanoyl-(R)-carnitine + CoA [RHEA:17177]
  4,8-dimethylnonanoyl-CoA + (R)-carnitine = O-4,8-dimethylnonanoyl-(R)-carnitine + CoA [RHEA:44860]
Member: 3-hydroxyacyl-CoA dehydrogenase (EC 1.1.1.35); enoyl-CoA hydratase (EC 4.2.1.17); Delta(3)-Delta(2)-enoyl-CoA isomerase (EC 5.3.3.8). Genes: EHHADH (A0A3Q1J9Y7)
  a (3S)-3-hydroxyacyl-CoA + NAD(+) = a 3-oxoacyl-CoA + NADH + H(+) [RHEA:22432]
  a 4-saturated-(3S)-3-hydroxyacyl-CoA = a (3E)-enoyl-CoA + H2O [RHEA:20724]
  a (3E)-enoyl-CoA = a 4-saturated (2E)-enoyl-CoA [RHEA:45228]
  a (3Z)-enoyl-CoA = a 4-saturated (2E)-enoyl-CoA [RHEA:45900]
  (3S)-hydroxyhexadecanoyl-CoA + NAD(+) = 3-oxohexadecanoyl-CoA + NADH + H(+) [RHEA:31159]
  (3S)-hydroxyhexanoyl-CoA = (2E)-hexenoyl-CoA + H2O [RHEA:30547]
  (3S)-hydroxydecanoyl-CoA = (2E)-decenoyl-CoA + H2O [RHEA:31191]
  (3S)-hydroxydecanoyl-CoA + NAD(+) = 3-oxodecanoyl-CoA + NADH + H(+) [RHEA:31187]
  (3E)-decenoyl-CoA = (2E)-decenoyl-CoA [RHEA:45752]
  (3E)-hexenoyl-CoA = (2E)-hexenoyl-CoA [RHEA:45736]
  (3S)-hydroxyhexadecanoyl-CoA = (2E)-hexadecenoyl-CoA + H2O [RHEA:31163]
  (3E,5Z)-tetradecadienoyl-CoA = (2E,5Z)-tetradecadienoyl-CoA [RHEA:47464]
  (3E,5Z)-octadienoyl-CoA = (2E,5Z)-octadienoyl-CoA [RHEA:49932]
  (3Z)-hexenoyl-CoA = (2E)-hexenoyl-CoA [RHEA:45748]
  (2S,3S)-3-hydroxy-2-methylbutanoyl-CoA = (2E)-2-methylbut-2-enoyl-CoA + H2O [RHEA:31119]
  (3S)-hydroxyhexadecanedioyl-CoA + NAD(+) = 3-oxohexadecanedioyl-CoA + NADH + H(+) [RHEA:40267]
  (2E)-hexadecenedioyl-CoA + H2O = (3S)-hydroxyhexadecanedioyl-CoA [RHEA:40259]
Member. Genes: ENSATEG00000003592.3 (A0A7N5ZQJ4)
  (3S)-hydroxyhexadecanoyl-CoA + NAD(+) = 3-oxohexadecanoyl-CoA + NADH + H(+) [RHEA:31159]
  (3S)-hydroxydecanoyl-CoA + NAD(+) = 3-oxodecanoyl-CoA + NADH + H(+) [RHEA:31187]
  (3S)-hydroxyhexadecanoyl-CoA = (2E)-hexadecenoyl-CoA + H2O [RHEA:31163]
Member. Genes: CPT-II (A0A1B2BGM4), ENSATEG00000025808.1 (A0A7N6BMJ4)
  4,8-dimethylnonanoyl-CoA + (R)-carnitine = O-4,8-dimethylnonanoyl-(R)-carnitine + CoA [RHEA:44860]
Member. Genes: ECH1 (A0A3Q1HCF9)
  (3E,5Z)-octadienoyl-CoA = (2E,4E)-octadienoyl-CoA [RHEA:45244]
  (3E,5Z,8Z,11Z,14Z)-eicosapentaenoyl-CoA = (2E,4E,8Z,11Z,14Z)-eicosapentaenoyl-CoA [RHEA:45224]
Other members. Genes: HSD17B4 (A0A3Q1IY41), CPT1B (A0A7N6A8W3)
